L-phenylalanine biosynthesis in Lachnospira eligens ATCC 27750

Class: Amino-acid biosynthesis. Proteins placed by automatic annotation (unreviewed entries).

Sub-pathway: phenylpyruvate from prephenate
Step 1 of 1: prephenate dehydratase (EC 4.2.1.51); chorismate mutase (EC 5.4.99.5). Genes: EUBELI_20426 (C4Z6H9)
  prephenate + H(+) = 3-phenylpyruvate + CO2 + H2O [RHEA:21648]
  chorismate = prephenate [RHEA:13897]
